A KEGG organism pathway
Organism: Drepanopeziza brunnea (Eukaryotes > Fungi > Ascomycetes > Leotiomycetes)
Derived from the reference map by orthology, which does not show that the pathway is active here.

[Interactions and regulation (reference wiring, genes placed by orthology)]
* Sirolimus (JAN/USAN/INN) is linked to MBM_05946 [MTOR] (relation type not given).
* MBM_05946 [MTOR] activates the complex of MBM_01137 [SNRPD3] + MBM_03437 [SIN3A].
* MBM_06786 [WSC]/MBM_05229 [WSC] indirectly activates MBM_00835 [PRKCA].
* MBM_09972 [SLN1] indirectly inhibits MBM_07590 [SSK1].
* MBM_07590 [SSK1] indirectly activates MBM_09623 [PBS2].
* MBM_09623 [PBS2] activates MBM_02950 [P38] by phosphorylation.
* MBM_02950 [P38] indirectly activates MBM_03852 [CSNK2A]/MBM_05941 [CSNK2B]/MBM_09783 [CSNK2B].
* MBM_03743 [MKK1_2] activates MBM_07936 [MAPK7] by phosphorylation.
* The complex of MBM_00302 [MDM34] + MBM_02834 [MDM10] + MBM_03535 [MDM12] + MBM_03772 [MMM1] activates MBM_04350 [DNM1L].
* MBM_04350 [DNM1L] activates MBM_05759 [ATG11].

[Genes]
* MBM_05946: FAT domain-containing protein [K07203; EC 2.7.11.1]
* MBM_01137: LSM domain-containing protein [K11088]
* MBM_03437: hypothetical protein [K11644]
* MBM_01496: intermembrane space AAA protease IAP-1 [K08955; EC 3.4.24.-]
* MBM_06786: WSC domain containing protein [K11244]
* MBM_05229: putative Cell wall integrity and stress response component 4 [K11244]
* MBM_00835: protein kinase C [K02677; EC 2.7.11.13]
* MBM_03743: map kinase kinase [K08294; EC 2.7.12.2]
* MBM_07936: TmkB [K04464; EC 2.7.11.24]
* MBM_09972: hsp90-like protein [K11231; EC 2.7.13.3]
* MBM_07590: response regulator receiver domain-containing protein [K11233]
* MBM_09623: putative MAP kinase kinase (Pbs2) [K11227; EC 2.7.12.2]
* MBM_02950: mitogen-activated protein kinase sty1 [K04441; EC 2.7.11.24]
* MBM_03852: casein kinase II [K03097; EC 2.7.11.1]
* MBM_05941: casein kinase II regulatory subunit [K03115]
* MBM_09783: casein kinase II beta subunit [K03115]
* MBM_04350: dynamin central region [K17065; EC 3.6.5.5]
* MBM_05759: Autophagy-related protein 11 [K08330]
* MBM_00302: hypothetical protein [K17775]
* MBM_02834: mdm10-like protein [K17774]
* MBM_03535: phosphatidylinositol-4-phosphate 5-kinase fab1 [K17765]
* MBM_03772: hypothetical protein [K17764]
* MBM_02287: putative Autophagy-related protein 8 [K08341]
* MBM_07709: hypothetical protein [K08269; EC 2.7.11.1]
* MBM_09950: CtnG [K19717]
* MBM_04352: phosphatase 2c [K19708; EC 3.1.3.16, 3.1.3.43]
* MBM_02972: phosphatidylinositol-4-phosphate 5-Kinase [K00889; EC 2.7.1.68]
* MBM_05276: Ras guanyl-nucleotide exchange factor [K18191]
* MBM_01892: DNA polymerase family A [K02332; EC 2.7.7.7]
* MBM_03881: MRS7 family protein [K17800]
* MBM_00043: putative ubiquitin carboxyl-terminal hydrolase 10 [K11841; EC 3.4.19.12]

The pathway described above: Mitophagy - yeast - Drepanopeziza brunnea
KEGG pathway mbe04139
Class: Cellular Processes > Transport and catabolism

Mitophagy, which refers to the selective elimination of impaired or excessive mitochondria, is considered to be the main mechanism for mitochondria quality and quantity control. In yeast, oxidative stress or inhibition of TOR induces expression of Agt32, the indispensable mitochondrial outer membrane receptor. Direct phosphorylation of Atg32 by CK2 triggers mitophagy, and two mitogen-activated protein kinase (MAPK) signal transduction pathways are also important in this process. Atg11 is an adaptor protein for selective autophagy, and recruits the cargo to the phagophore assembly site (PAS), where the autophagosome is generated. Then Atg32-Atg8 interaction enhances the formation of the autophagosome surrounding the mitochondria, which finally fuses with vacuoles for degradation. Atg32-Atg11 interaction may also be regulated by Yme1-mediated processing of Atg32, as well as by mitochondrial fission machinery. Some factors have been suggested to positively or negatively regulate the mitophagy via different mechanisms, including Atg1, Atg33, Mss4, Fmc1, Mdm38, Mip1, and Ubp3-Bre5 deubiquitination complex.

[Related pathways]
* MAPK signaling pathway - yeast; Autophagy - yeast
